AGORA2 Candidatus Nitrososphaera gargensis Ga9 2: Exchange/demand reaction
Organism: Candidatus Nitrososphaera gargensis Ga9 2
91 reactions and 31 genes.

1. Demand for ATP, Cytosolic (DM_atp_c_)
   ATP + Water → ADP + proton + hydrogenphosphate  (cytosol)
   MetaNetX MNXR892

2. DNA replication (dreplication)
   → DNA replication  (cytosol)
   Genes: unknown genes and g.238840.CDS.1460 and unknown gene and g.238840.CDS.613 and unknown genes and g.238840.CDS.1550 and unknown genes and g.238840.CDS.1009 and unknown genes and g.238840.CDS.1660 and unknown genes

3. Protein biosynthesis (pbiosynthesis)
   → Protein biosynthesis  (cytosol)
   Genes: unknown genes and g.238840.CDS.625 and unknown gene and g.238840.CDS.857 and g.238840.CDS.106 and unknown genes and g.238840.CDS.2759 and g.238840.CDS.2196 and unknown genes and g.238840.CDS.356 and unknown genes and g.238840.CDS.2712 and g.238840.CDS.1528 and unknown gene and g.238840.CDS.2946 and g.238840.CDS.76 and unknown genes and (g.238840.CDS.1366 or g.238840.CDS.3335) and unknown genes and g.238840.CDS.726 and unknown genes and g.238840.CDS.3263 and unknown genes and (g.238840.CDS.109 or g.238840.CDS.2344) and unknown genes and g.238840.CDS.2245 and g.238840.CDS.2155 and unknown genes and g.238840.CDS.2874 and unknown gene and (g.238840.CDS.1125 or g.238840.CDS.3560) and unknown genes and g.238840.CDS.3269 and unknown genes and (g.238840.CDS.463 or g.238840.CDS.1679) and unknown genes

4. RNA transcription (rtranscription)
   → RNA transcription  (cytosol)
   Genes: unknown gene and g.238840.CDS.3566 and unknown genes and g.238840.CDS.2250 and unknown genes

Boundary reactions, cytosol, both ways: 4,5-dihydroxy-2,3-pentanedione; Produced biomass.

Boundary reactions, cytosol, leaves the system: L-homocysteine; KDO(2)-lipid IV(A) with laurate.

Boundary reactions, extracellular space, both ways: 2-Demethylmenaquinone 8; (3,4-dihydroxyphenyl)acetate; 3-Hydroxyphenylacetate; 3-methyl-2-oxopentanoate; L-alanine; L-alanyl-L-aspartate; L-alanyl-L-glutamine; L-alanyl-L-glutamate; L-alanylglycine; L-alanyl-L-histidine; L-alanyl-L-leucine; L-alanyl-L-threonine; AMP; arsenite; arsenate; benzoate; Benzamide; calcium(2+); Cadmium; L-cysteinylglycine; Chloride; Carbon dioxide; Coenzyme A; Co2+; Cu2+; Cytidine; Fe3+; Folate; Formate; Glycyl-L-asparagine; Glycyl-L-aspartate; Glycerol; Gly-Cys; Glycyl-L-glutamine; Glycyl-L-glutamate; Glycylleucine; Glycyl-L-methionine; Glycylphenylalanine; Glycylproline; Glycyl-L-tyrosine; Guanosine; GTP; Guanine; proton; Water; Hg2+; L-histidine; potassium; L-lysine; L-methionine; L-methionyl-L-alanine; magnesium; Mn2+; Menaquinone 8; Sodium; Ammonium; Nitrite; O2; Ornithine; Lead; L-phenylalanine; Protoheme; hydrogenphosphate; (R)-Pantothenate; Diphosphate; L-proline; Pyridoxamine; Pyridoxal; Pyridoxine; Pyruvate; Ubiquinone-8; Riboflavin; Siroheme; sulfate; Spermidine; Succinate; Thiamin; Thymidine; L-tryptophan; thiosulfate(2-); L-tyrosine; Urea; Zinc.

Genes: g.238840.CDS.1460, g.238840.CDS.613, g.238840.CDS.1550, g.238840.CDS.1009, g.238840.CDS.1660, g.238840.CDS.625, g.238840.CDS.857, g.238840.CDS.106, g.238840.CDS.2759, g.238840.CDS.2196, g.238840.CDS.356, g.238840.CDS.2712, g.238840.CDS.1528, g.238840.CDS.2946, g.238840.CDS.76, g.238840.CDS.1366, g.238840.CDS.3335, g.238840.CDS.726, g.238840.CDS.3263, g.238840.CDS.109, g.238840.CDS.2344, g.238840.CDS.2245, g.238840.CDS.2155, g.238840.CDS.2874, g.238840.CDS.1125, g.238840.CDS.3560, g.238840.CDS.3269, g.238840.CDS.463, g.238840.CDS.1679, g.238840.CDS.3566, g.238840.CDS.2250